Biotin metabolism - Paenibacillus sabinae
KEGG pathway psab00780
Organism: Paenibacillus sabinae (Prokaryotes > Bacteria > Bacilli > Paenibacillus)
Genes are placed on KEGG's reference pathway by orthology. The organism may not use every step.
Class: Metabolism > Metabolism of cofactors and vitamins

[Pimeloyl-ACP biosynthesis, BioC-BioH pathway, malonyl-ACP => pimeloyl-ACP (module M00572, partly present)]
Step 1: Malonyl-[acyl-carrier protein] => Malonyl-[acp] methyl ester. Reaction R09543. No gene is listed for this step.
Step 2: Malonyl-[acp] methyl ester => 3-Ketoglutaryl-[acp] methyl ester. Malonyl-[acp] methyl ester + Malonyl-[acyl-carrier protein] <=> 3-Ketoglutaryl-[acp] methyl ester + CO2 + Acyl-carrier protein (R10115, EC 2.3.1.179). Catalysed by 3-oxoacyl-[acyl-carrier-protein] synthase II: PSAB_11915, PSAB_19000.
Step 3: 3-Ketoglutaryl-[acp] methyl ester => 3-Hydroxyglutaryl-[acp] methyl ester. 3-Ketoglutaryl-[acp] methyl ester + NADPH + H+ <=> 3-Hydroxyglutaryl-[acp] methyl ester + NADP+ (R10116, EC 1.1.1.100). Catalysed by 3-oxoacyl-[acyl-carrier protein] reductase: PSAB_09095, PSAB_21175, PSAB_23140, PSAB_07150, PSAB_17955, PSAB_11905, PSAB_05565, PSAB_10135, PSAB_14445, PSAB_07300, PSAB_23800.
Step 4: 3-Hydroxyglutaryl-[acp] methyl ester => Enoylglutaryl-[acp] methyl ester. 3-Hydroxyglutaryl-[acp] methyl ester <=> Enoylglutaryl-[acp] methyl ester + H2O (R10117, EC 4.2.1.59). Catalysed by 3-hydroxyacyl-[acyl-carrier-protein] dehydratase: PSAB_22430.
Step 5: Enoylglutaryl-[acp] methyl ester => Glutaryl-[acp] methyl ester. Enoylglutaryl-[acp] methyl ester + NADPH + H+ <=> Glutaryl-[acp] methyl ester + NADP+ (R10118, EC 1.3.1.10). Catalysed by enoyl-[acyl-carrier protein] reductase I: PSAB_02865.
Step 6: Glutaryl-[acp] methyl ester => 3-Ketopimeloyl-[acp] methyl ester. Glutaryl-[acp] methyl ester + Malonyl-[acyl-carrier protein] <=> 3-Ketopimeloyl-[acp] methyl ester + CO2 + Acyl-carrier protein (R10119, EC 2.3.1.179). Catalysed by 3-oxoacyl-[acyl-carrier-protein] synthase II: PSAB_11915, PSAB_19000.
Step 7: 3-Ketopimeloyl-[acp] methyl ester => 3-Hydroxypimeloyl-[acp] methyl ester. 3-Ketopimeloyl-[acp] methyl ester + NADPH + H+ <=> 3-Hydroxypimeloyl-[acp] methyl ester + NADP+ (R10120, EC 1.1.1.100). Catalysed by 3-oxoacyl-[acyl-carrier protein] reductase: PSAB_09095, PSAB_21175, PSAB_23140, PSAB_07150, PSAB_17955, PSAB_11905, PSAB_05565, PSAB_10135, PSAB_14445, PSAB_07300, PSAB_23800.
Step 8: 3-Hydroxypimeloyl-[acp] methyl ester => Enoylpimeloyl-[acp] methyl ester. 3-Hydroxypimeloyl-[acp] methyl ester <=> Enoylpimeloyl-[acp] methyl ester + H2O (R10121, EC 4.2.1.59). Catalysed by 3-hydroxyacyl-[acyl-carrier-protein] dehydratase: PSAB_22430.
Step 9: Enoylpimeloyl-[acp] methyl ester => Pimeloyl-[acyl-carrier protein] methyl ester. Enoylpimeloyl-[acp] methyl ester + NADPH + H+ <=> Pimeloyl-[acyl-carrier protein] methyl ester + NADP+ (R10122, EC 1.3.1.10). Catalysed by enoyl-[acyl-carrier protein] reductase I: PSAB_02865.
Step 10: Pimeloyl-[acyl-carrier protein] methyl ester => Pimeloyl-[acyl-carrier protein]. Reaction R09725. No gene is listed for this step.

[Further reactions]
* Dethiobiotin => Biotin. Dethiobiotin + Sulfur donor + 2 S-Adenosyl-L-methionine + 2 e- + 2 H+ <=> Biotin + 2 L-Methionine + 2 5'-Deoxyadenosine (R01078, EC 2.8.1.6). Catalysed by biotin synthase: PSAB_11970.
* Biotin => Biotinyl-5'-AMP. ATP + Biotin <=> Diphosphate + Biotinyl-5'-AMP (R01074, EC 6.3.4.15). Catalysed by BirA family transcriptional regulator, biotin operon repressor / biotin---[acetyl-CoA-carboxylase] ligase: PSAB_15720.
* Biotinyl-5'-AMP => Holo-[carboxylase]. Biotinyl-5'-AMP + Apo-[carboxylase] <=> AMP + Holo-[carboxylase] (R05145, EC 6.3.4.15). Catalysed by BirA family transcriptional regulator, biotin operon repressor / biotin---[acetyl-CoA-carboxylase] ligase: PSAB_15720.
